Sensory Perception

Organism: Rattus norvegicus
Source: Reactome R-RNO-9709957; GO: sensory perception (GO:0007600)

Inferred computationally, by protein orthology, from the curated human pathway; names of forms and residue numbers follow that pathway's proteins.

PMID: 26574505, 31604564, 28655883, 28915323, 33250719, 26310166

Child pathways:
- Visual phototransduction
- Sensory perception of taste

Members (sub-pathways included) (112): Agrn, Akr1b10, Akr1c1, Akr1c12, Akr1c12l1, Akr1c13, Akr1c14, Akr1c19, Akr1c2, Akr1c3, Akr1c3l1, Apoa1, Apoa2, Apoa4, Apob, Apoc2, Apoc3, Apoe, Apom, Awat2, Bco1, Bco2, Calm3, Camkmt, Clps, Cnga1, Cngb1, Cyp4v3, Fnta, Fntb, Gnat1, Gnat3, Gnb1, Gnb3, Gnb5, Gngt1, Gpc1, Gpc2, Gpc3, Gpc4, Gpc5, Gpc6, Gpihbp1, Grk1, Grk4, Guca1a, Guca1b, Gucy2e, Gucy2f, Itpr3, Lpl, Lrat, Lrp1, Lrp10, Lrp12, Lrp2, Lrp8, Metap1, Metap2, Myo7a, Nmt1, Nmt2, Opn1mw, Opn1sw, Pde6a, Pde6b, Pde6g, Plb1, Pnlip, Ppef1, Q3B7V0, Rbp1, Rbp2, Rbp3, Rbp4, Rcvrn, Rdh10, Rdh11, Rdh12, Rgs9, Rgs9bp, Rho, Rlbp1, Rpe65, Sag, Scnn1a, Scnn1b, Scnn1g, Sdc1, Sdc2, Sdc3, Sdc4, Stra6, Tas1r1, Tas1r2, Tas1r3, Tas2r105, Tas2r107, Tas2r108, Tas2r118, Tas2r119, Tas2r120, Tas2r121, Tas2r126, Tas2r130, Tas2r136, Tas2r137, Tas2r138, Tas2r139, Tas2r140, Tas2r144, Ttr